Organism: Paenilisteria riparia FSL S10-1204. Proteins placed by automatic annotation (unreviewed entries).

Sub-pathway: GMP from XMP (L-Gln route)
Step 1 of 1: GMP synthase (glutamine-hydrolyzing) (EC 6.3.5.2). Genes: guaA (PRIP_01279, W7DCP3)
  XMP + L-glutamine + ATP + H2O = GMP + L-glutamate + AMP + diphosphate + 2 H(+) [RHEA:11680]

Pathway: GMP biosynthesis (purine metabolism) in Paenilisteria riparia FSL S10-1204.
